One subsystem of AGORA2 Bacteroides rodentium JCM 16496, a genome-scale metabolic model of Bacteroides rodentium JCM 16496, version 2.01: 7 reactions and 17 genes.

- D-Glutamate <=> L-glutamate in the cytosol. glutamate racemase (EC 5.1.1.3), encoded by Bacteroides_rodentium_JCM_16496__.RAST.CDS.1661.
- ATP + L-glutamate + Ammonium => ADP + L-glutamine + H+ + phosphate in the cytosol. Glutamine Synthetase (EC 6.3.1.2), encoded by (Bacteroides_rodentium_JCM_16496__.RAST.CDS.4616 or Bacteroides_rodentium_JCM_16496__.RAST.CDS.2575) or Bacteroides_rodentium_JCM_16496__.RAST.CDS.3713.
- L-glutamine + H2O => L-glutamate + Ammonium in the cytosol. glutaminase (EC 1.4.1.13, 1.4.7.1, 3.5.1.2, 3.5.1.38, 4.3.3.6, 6.3.4.2, 6.3.5.2, 6.3.5.4, 6.3.5.5), encoded by (Bacteroides_rodentium_JCM_16496__.RAST.CDS.2815 or Bacteroides_rodentium_JCM_16496__.RAST.CDS.2817 or Bacteroides_rodentium_JCM_16496__.RAST.CDS.2816) or (Bacteroides_rodentium_JCM_16496__.RAST.CDS.2688 or Bacteroides_rodentium_JCM_16496__.RAST.CDS.2686 or Bacteroides_rodentium_JCM_16496__.RAST.CDS.2687).
- L-glutamate + H+ => 4-Aminobutanoate + CO2 in the cytosol. Glutamate Decarboxylase (EC 4.1.1.15), encoded by Bacteroides_rodentium_JCM_16496__.RAST.CDS.2814.
- L-glutamate + H2O + NAD+ => 2-Oxoglutarate + H+ + NADH + Ammonium in the cytosol. glutamate dehydrogenase (NAD) (EC 1.4.1.4), encoded by Bacteroides_rodentium_JCM_16496__.RAST.CDS.3628 or Bacteroides_rodentium_JCM_16496__.RAST.CDS.3676 or Bacteroides_rodentium_JCM_16496__.RAST.CDS.3677.
- L-glutamate + H2O + NADP+ <=> 2-Oxoglutarate + H+ + NADPH + Ammonium in the cytosol. glutamate dehydrogenase (NADP) (EC 1.4.1.4), encoded by Bacteroides_rodentium_JCM_16496__.RAST.CDS.3628.
- 2 L-glutamate + NADP+ <=> 2-Oxoglutarate + L-glutamine + H+ + NADPH in the cytosol. L-Glutamate:NADP+ oxidoreductase (transaminating) (EC 1.4.1.13), encoded by Bacteroides_rodentium_JCM_16496__.RAST.CDS.4603 and (Bacteroides_rodentium_JCM_16496__.RAST.CDS.4602 or Bacteroides_rodentium_JCM_16496__.RAST.CDS.4601).

Genes: Bacteroides_rodentium_JCM_16496__.RAST.CDS.4616, Bacteroides_rodentium_JCM_16496__.RAST.CDS.2575, Bacteroides_rodentium_JCM_16496__.RAST.CDS.3713, Bacteroides_rodentium_JCM_16496__.RAST.CDS.2814, Bacteroides_rodentium_JCM_16496__.RAST.CDS.3628, Bacteroides_rodentium_JCM_16496__.RAST.CDS.3676, Bacteroides_rodentium_JCM_16496__.RAST.CDS.3677, Bacteroides_rodentium_JCM_16496__.RAST.CDS.2815, Bacteroides_rodentium_JCM_16496__.RAST.CDS.2817, Bacteroides_rodentium_JCM_16496__.RAST.CDS.2816, Bacteroides_rodentium_JCM_16496__.RAST.CDS.2688, Bacteroides_rodentium_JCM_16496__.RAST.CDS.2686, Bacteroides_rodentium_JCM_16496__.RAST.CDS.2687, Bacteroides_rodentium_JCM_16496__.RAST.CDS.4603, Bacteroides_rodentium_JCM_16496__.RAST.CDS.4602, Bacteroides_rodentium_JCM_16496__.RAST.CDS.4601, Bacteroides_rodentium_JCM_16496__.RAST.CDS.1661

Subsystem: Glutamate metabolism